Organism: Mus musculus (translated from human by orthology)
Evidence: text mining, prediction, high-throughput screens or automatic expansion of pathway diagrams; not curated as such by hand

Text-mined or predicted regulation:
- Prkce (Protein kinase C epsilon type) acts on [this gene product] [Sparser; PMID 23612119]
- Transcription factors without a cited paper, each regulates transcription of [this gene product]: Cebpb, Chd2, E2f6, Egr1, Ep300, Gabpa, Gata1, Gata2, Gtf2b, Hdac2, Hey1, Irf1, Jund, Max, Myc, Rad21, Rxra, Spi1, Srf, Tal1, Yy1 [ENCODE-distal]
- Phosphorylation at Ser83 by Prkca [KEA; PMID 17570479]; Prkce [Sparser; PMID 23612119]
- Phosphorylation at Ser88 by Prkce [Sparser; PMID 23612119]

Target: Fxyd1
Identifier: Q9Z239
Protein name: Phospholemman